Tartrate degradation in Neoroseomonas alkaliterrae

Class: Carbohydrate acid metabolism. Proteins placed by automatic annotation (unreviewed entries).

Sub-pathway: 2-hydroxy-3-oxosuccinate from L-tartrate
Step 1 of 1: tartrate dehydrogenase (EC 1.1.1.93); D-malate dehydrogenase (decarboxylating) (EC 1.1.1.83); tartrate decarboxylase (EC 4.1.1.73). Genes: FHS88_000745 (A0A840XPI3)
  (2R,3R)-tartrate + NAD(+) = 2-hydroxy-3-oxosuccinate + NADH + H(+) [RHEA:15209]
  (R)-malate + NAD(+) = pyruvate + CO2 + NADH [RHEA:18365]
  (2R,3R)-tartrate + H(+) = (R)-glycerate + CO2 [RHEA:13317]
  tartrate + NAD(+) = 2-hydroxy-3-oxosuccinate + NADH + H(+) [RHEA:18853]
  (2R,3S)-tartrate + NAD(+) = 2-hydroxy-3-oxosuccinate + NADH + H(+) [RHEA:16457]
Step 1 of 1: D-malate dehydrogenase (decarboxylating) (EC 1.1.1.83); tartrate dehydrogenase (EC 1.1.1.93); tartrate decarboxylase (EC 4.1.1.73). Genes: FHS88_001892 (A0A840Y022)
  (R)-malate + NAD(+) = pyruvate + CO2 + NADH [RHEA:18365]
  (2R,3S)-tartrate + NAD(+) = 2-hydroxy-3-oxosuccinate + NADH + H(+) [RHEA:16457]
  tartrate + NAD(+) = 2-hydroxy-3-oxosuccinate + NADH + H(+) [RHEA:18853]
  (2R,3R)-tartrate + NAD(+) = 2-hydroxy-3-oxosuccinate + NADH + H(+) [RHEA:15209]
  (2R,3R)-tartrate + H(+) = (R)-glycerate + CO2 [RHEA:13317]
